A KEGG organism pathway
Organism: Salvelinus sp. IW2-2015 (Arctic char) (Eukaryotes > Animals > Fishes > other Teleostei)
Derived from the reference map by orthology, which does not show that the pathway is active here.

Reaction sequence 1
Step 1: (6Z,9Z,12Z,15Z,18Z,21Z)-Tetracosahexaenoyl-CoA => (2E,6Z,9Z,12Z,15Z,18Z,21Z)-Tetracosaheptaenoyl-CoA. (6Z,9Z,12Z,15Z,18Z,21Z)-Tetracosahexaenoyl-CoA + Oxygen <=> (2E,6Z,9Z,12Z,15Z,18Z,21Z)-Tetracosaheptaenoyl-CoA + Hydrogen peroxide (R07934, EC 1.3.3.6). Catalysed by acyl-CoA oxidase: acox3 (111952336), acox1 (111953324), 111953447.
Step 2: (2E,6Z,9Z,12Z,15Z,18Z,21Z)-Tetracosaheptaenoyl-CoA => (3R,6Z,9Z,12Z,15Z,18Z,21Z)-3-Hydroxytetracosahexaenoyl-CoA. (3R,6Z,9Z,12Z,15Z,18Z,21Z)-3-Hydroxytetracosahexaenoyl-CoA <=> (2E,6Z,9Z,12Z,15Z,18Z,21Z)-Tetracosaheptaenoyl-CoA + H2O (R07935, EC 4.2.1.119). Catalysed by (3R)-3-hydroxyacyl-CoA dehydrogenase / 3a,7a,12a-trihydroxy-5b-cholest-24-enoyl-CoA hydratase / enoyl-CoA hydratase 2: hsd17b4 (111974039).
Step 3: (3R,6Z,9Z,12Z,15Z,18Z,21Z)-3-Hydroxytetracosahexaenoyl-CoA => (6Z,9Z,12Z,15Z,18Z,21Z)-3-Oxotetracosahexaenoyl-CoA. (3R,6Z,9Z,12Z,15Z,18Z,21Z)-3-Hydroxytetracosahexaenoyl-CoA + NAD+ <=> (6Z,9Z,12Z,15Z,18Z,21Z)-3-Oxotetracosahexaenoyl-CoA + NADH + H+ (R07936, EC 1.1.1.-). Catalysed by (3R)-3-hydroxyacyl-CoA dehydrogenase / 3a,7a,12a-trihydroxy-5b-cholest-24-enoyl-CoA hydratase / enoyl-CoA hydratase 2: hsd17b4.
Step 4: (6Z,9Z,12Z,15Z,18Z,21Z)-3-Oxotetracosahexaenoyl-CoA => (4Z,7Z,10Z,13Z,16Z,19Z)-Docosahexaenoyl-CoA. (4Z,7Z,10Z,13Z,16Z,19Z)-Docosahexaenoyl-CoA + Acetyl-CoA <=> CoA + (6Z,9Z,12Z,15Z,18Z,21Z)-3-Oxotetracosahexaenoyl-CoA (R07937, EC 2.3.1.16, 2.3.1.176). Catalysed by acetyl-CoA acyltransferase 1: acaa1 (112076835); sterol carrier protein 2: scp2a (112069550).
Step 5: New starting compound: (6Z,9Z,12Z,15Z,18Z)-Tetracosapentaenoyl-CoA => (2E,6Z,9Z,12Z,15Z,18Z)-Tetracosahexaenoyl-CoA. (6Z,9Z,12Z,15Z,18Z)-Tetracosapentaenoyl-CoA + Oxygen <=> (2E,6Z,9Z,12Z,15Z,18Z)-Tetracosahexaenoyl-CoA + Hydrogen peroxide (R07950, EC 1.3.3.6). Catalysed by acyl-CoA oxidase: acox3, acox1, 111953447.
Step 6: (2E,6Z,9Z,12Z,15Z,18Z)-Tetracosahexaenoyl-CoA => (3R,6Z,9Z,12Z,15Z,18Z)-3-Hydroxytetracosapentaenoyl-CoA. (3R,6Z,9Z,12Z,15Z,18Z)-3-Hydroxytetracosapentaenoyl-CoA <=> (2E,6Z,9Z,12Z,15Z,18Z)-Tetracosahexaenoyl-CoA + H2O (R07951, EC 4.2.1.119). Catalysed by (3R)-3-hydroxyacyl-CoA dehydrogenase / 3a,7a,12a-trihydroxy-5b-cholest-24-enoyl-CoA hydratase / enoyl-CoA hydratase 2: hsd17b4.
Step 7: (3R,6Z,9Z,12Z,15Z,18Z)-3-Hydroxytetracosapentaenoyl-CoA => (6Z,9Z,12Z,15Z,18Z)-3-Oxotetracosapentaenoyl-CoA. (3R,6Z,9Z,12Z,15Z,18Z)-3-Hydroxytetracosapentaenoyl-CoA + NAD+ <=> (6Z,9Z,12Z,15Z,18Z)-3-Oxotetracosapentaenoyl-CoA + NADH + H+ (R07952, EC 1.1.1.-). Catalysed by (3R)-3-hydroxyacyl-CoA dehydrogenase / 3a,7a,12a-trihydroxy-5b-cholest-24-enoyl-CoA hydratase / enoyl-CoA hydratase 2: hsd17b4.
Step 8: (6Z,9Z,12Z,15Z,18Z)-3-Oxotetracosapentaenoyl-CoA => (4Z,7Z,10Z,13Z,16Z)-Docosapentaenoyl-CoA. (4Z,7Z,10Z,13Z,16Z)-Docosapentaenoyl-CoA + Acetyl-CoA <=> CoA + (6Z,9Z,12Z,15Z,18Z)-3-Oxotetracosapentaenoyl-CoA (R07953, EC 2.3.1.16, 2.3.1.176). Catalysed by acetyl-CoA acyltransferase 1: acaa1; sterol carrier protein 2: scp2a.

Further reactions
* (4Z,7Z,10Z,13Z,16Z,19Z)-Docosahexaenoyl-CoA => (4Z,7Z,10Z,13Z,16Z,19Z)-Docosahexaenoic acid. (4Z,7Z,10Z,13Z,16Z,19Z)-Docosahexaenoyl-CoA + H2O <=> CoA + (4Z,7Z,10Z,13Z,16Z,19Z)-Docosahexaenoic acid (R08180, EC 3.1.2.2). Catalysed by acyl-coenzyme A thioesterase 1/2/4: 111951298, 111951317, 111955658, 111965023, 111971789, 111971976, 111971978, 111981106, 112069567, 112072419, 112074091.
* Palmitoyl-CoA => Hexadecanoic acid. Palmitoyl-CoA + H2O <=> CoA + Hexadecanoic acid (R01274, EC 3.1.2.2). Catalysed by acyl-coenzyme A thioesterase 1/2/4: 111951298, 111951317, 111955658, 111965023, 111971789, 111971976, 111971978, 111981106, 112069567, 112072419, 112074091; acyl-coenzyme A thioesterase 7: acot7 (111966348).
* Palmitoyl-CoA => 3-Oxostearoyl-CoA + CO2 + CoA. Malonyl-CoA + Palmitoyl-CoA <=> 3-Oxostearoyl-CoA + CoA + CO2 (R07758, EC 2.3.1.199). Catalysed by elongation of very long chain fatty acids protein 6: elovl6 (111965827), 111967575, 111967643, elovl6l (111978399), 111978517, 112080799.
* 3-Oxostearoyl-CoA + NADPH + H+ => NADP+ + 3-Hydroxyoctadecanoyl-CoA. 3-Oxostearoyl-CoA + NADPH + H+ <=> 3-Hydroxyoctadecanoyl-CoA + NADP+ (R07759, EC 1.1.1.330). Catalysed by 17beta-estradiol 17-dehydrogenase / very-long-chain 3-oxoacyl-CoA reductase: hsd20b2 (111950141), hsd17b12a (111962105), 111972052.
* 3-Hydroxyoctadecanoyl-CoA => (2E)-Octadecenoyl-CoA. 3-Hydroxyoctadecanoyl-CoA <=> (2E)-Octadecenoyl-CoA + H2O (R07760, EC 4.2.1.134). Catalysed by very-long-chain (3R)-3-hydroxyacyl-CoA dehydratase: hacd1 (111953574), 111959456, hacd4 (111960455), 111977141, 111977268.
* NADPH + H+ + (2E)-Octadecenoyl-CoA => Stearoyl-CoA. (2E)-Octadecenoyl-CoA + NADPH + H+ <=> Stearoyl-CoA + NADP+ (R07761, EC 1.3.1.93). Catalysed by very-long-chain enoyl-CoA reductase: 111972518, 112071494, 112073603.
* Stearoyl-CoA => Oleoyl-CoA. Stearoyl-CoA + 2 Ferrocytochrome b5 + Oxygen + 2 H+ <=> Oleoyl-CoA + 2 Ferricytochrome b5 + 2 H2O (R02222, EC 1.14.19.1). Catalysed by stearoyl-CoA desaturase (Delta-9 desaturase): scdb (111952065), 111961341, 111977693, 111981732.
* Oleoyl-CoA => (9Z)-Octadecenoic acid. Oleoyl-CoA + H2O <=> CoA + (9Z)-Octadecenoic acid (R08176, EC 3.1.2.2). Catalysed by acyl-coenzyme A thioesterase 1/2/4: 111951298, 111951317, 111955658, 111965023, 111971789, 111971976, 111971978, 111981106, 112069567, 112072419, 112074091; acyl-coenzyme A thioesterase 7: acot7.
* Linoleoyl-CoA => gamma-Linolenoyl-CoA. Linoleoyl-CoA + 2 Ferrocytochrome b5 + Oxygen + 2 H+ <=> gamma-Linolenoyl-CoA + 2 Ferricytochrome b5 + 2 H2O (R03814, EC 1.14.19.3). Catalysed by acyl-CoA 6-desaturase (Delta-6 desaturase): fads2 (112071110).
* gamma-Linolenoyl-CoA => (6Z,9Z,12Z)-Octadecatrienoic acid. gamma-Linolenoyl-CoA + H2O <=> CoA + (6Z,9Z,12Z)-Octadecatrienoic acid (R08181, EC 3.1.2.2). Catalysed by acyl-coenzyme A thioesterase 1/2/4: 111951298, 111951317, 111955658, 111965023, 111971789, 111971976, 111971978, 111981106, 112069567, 112072419, 112074091; acyl-coenzyme A thioesterase 7: acot7.
* Linoleoyl-CoA => Linoleate. Linoleoyl-CoA + H2O <=> CoA + Linoleate (R08177, EC 3.1.2.2). Catalysed by acyl-coenzyme A thioesterase 1/2/4: 111951298, 111951317, 111955658, 111965023, 111971789, 111971976, 111971978, 111981106, 112069567, 112072419, 112074091; acyl-coenzyme A thioesterase 7: acot7.
* (9Z,12Z,15Z)-Octadecatrienoyl-CoA => (6Z,9Z,12Z,15Z)-Octadecatetraenoyl-CoA. (9Z,12Z,15Z)-Octadecatrienoyl-CoA + 2 Ferrocytochrome b5 + Oxygen + 2 H+ <=> (6Z,9Z,12Z,15Z)-Octadecatetraenoyl-CoA + 2 Ferricytochrome b5 + 2 H2O (R07933, EC 1.14.19.3). Catalysed by acyl-CoA 6-desaturase (Delta-6 desaturase): fads2.
* (9Z,12Z,15Z)-Octadecatrienoyl-CoA => (9Z,12Z,15Z)-Octadecatrienoic acid. (9Z,12Z,15Z)-Octadecatrienoyl-CoA + H2O <=> CoA + (9Z,12Z,15Z)-Octadecatrienoic acid (R08178, EC 3.1.2.2). Catalysed by acyl-coenzyme A thioesterase 1/2/4: 111951298, 111951317, 111955658, 111965023, 111971789, 111971976, 111971978, 111981106, 112069567, 112072419, 112074091; acyl-coenzyme A thioesterase 7: acot7.
* Oleoyl-CoA => (6Z,9Z)-Octadecadienoyl-CoA. Oleoyl-CoA + 2 Ferrocytochrome b5 + Oxygen + 2 H+ <=> (6Z,9Z)-Octadecadienoyl-CoA + 2 Ferricytochrome b5 + 2 H2O (R12167, EC 1.14.19.3). Catalysed by acyl-CoA 6-desaturase (Delta-6 desaturase): fads2.
* Stearoyl-CoA => Octadecanoic acid. Stearoyl-CoA + H2O <=> CoA + Octadecanoic acid (R08174, EC 3.1.2.2). Catalysed by acyl-coenzyme A thioesterase 1/2/4: 111951298, 111951317, 111955658, 111965023, 111971789, 111971976, 111971978, 111981106, 112069567, 112072419, 112074091; acyl-coenzyme A thioesterase 7: acot7.
* Eicosanoyl-CoA => Icosanoic acid. Eicosanoyl-CoA + H2O <=> CoA + Icosanoic acid (R08175, EC 3.1.2.2). Catalysed by acyl-coenzyme A thioesterase 1/2/4: 111951298, 111951317, 111955658, 111965023, 111971789, 111971976, 111971978, 111981106, 112069567, 112072419, 112074091.
* (9Z,12Z,15Z,18Z,21Z)-Tetracosapentaenoyl-CoA => (6Z,9Z,12Z,15Z,18Z,21Z)-Tetracosahexaenoyl-CoA. (9Z,12Z,15Z,18Z,21Z)-Tetracosapentaenoyl-CoA + 2 Ferrocytochrome b5 + Oxygen + 2 H+ <=> (6Z,9Z,12Z,15Z,18Z,21Z)-Tetracosahexaenoyl-CoA + 2 Ferricytochrome b5 + 2 H2O (R11110, EC 1.14.19.3). Catalysed by acyl-CoA 6-desaturase (Delta-6 desaturase): fads2.
* (9Z,12Z,15Z,18Z)-Tetracosatetraenoyl-CoA => (6Z,9Z,12Z,15Z,18Z)-Tetracosapentaenoyl-CoA. (9Z,12Z,15Z,18Z)-Tetracosatetraenoyl-CoA + 2 Ferrocytochrome b5 + Oxygen + 2 H+ <=> (6Z,9Z,12Z,15Z,18Z)-Tetracosapentaenoyl-CoA + 2 Ferricytochrome b5 + 2 H2O (R11111, EC 1.14.19.3). Catalysed by acyl-CoA 6-desaturase (Delta-6 desaturase): fads2.
* Icosenoyl-CoA => (8Z,11Z)-Icosadienoyl-CoA. Icosenoyl-CoA + 2 Ferrocytochrome b5 + Oxygen + 2 H+ <=> (8Z,11Z)-Icosadienoyl-CoA + 2 Ferricytochrome b5 + 2 H2O (R12168, EC 1.14.19.3). Catalysed by acyl-CoA 6-desaturase (Delta-6 desaturase): fads2.
* (11Z,14Z,17Z)-Icosatrienoyl-CoA => (8Z,11Z,14Z,17Z)-Icosatetraenoyl-CoA. (11Z,14Z,17Z)-Icosatrienoyl-CoA + 2 Ferrocytochrome b5 + Oxygen + 2 H+ <=> (8Z,11Z,14Z,17Z)-Icosatetraenoyl-CoA + 2 Ferricytochrome b5 + 2 H2O (R12170, EC 1.14.19.3). Catalysed by acyl-CoA 6-desaturase (Delta-6 desaturase): fads2.
* (5Z,8Z,11Z,14Z,17Z)-Icosapentaenoyl-CoA => (5Z,8Z,11Z,14Z,17Z)-Icosapentaenoic acid. (5Z,8Z,11Z,14Z,17Z)-Icosapentaenoyl-CoA + H2O <=> CoA + (5Z,8Z,11Z,14Z,17Z)-Icosapentaenoic acid (R08179, EC 3.1.2.2). Catalysed by acyl-coenzyme A thioesterase 1/2/4: 111951298, 111951317, 111955658, 111965023, 111971789, 111971976, 111971978, 111981106, 112069567, 112072419, 112074091.
* (11Z,14Z)-Icosadienoyl-CoA => 8,11,14-Eicosatrienoyl-CoA. (11Z,14Z)-Icosadienoyl-CoA + 2 Ferrocytochrome b5 + Oxygen + 2 H+ <=> 8,11,14-Eicosatrienoyl-CoA + 2 Ferricytochrome b5 + 2 H2O (R12171, EC 1.14.19.3). Catalysed by acyl-CoA 6-desaturase (Delta-6 desaturase): fads2.
* 8,11,14-Eicosatrienoyl-CoA => Dihomo-gamma-linolenate. 8,11,14-Eicosatrienoyl-CoA + H2O <=> CoA + Dihomo-gamma-linolenate (R08182, EC 3.1.2.2). Catalysed by acyl-coenzyme A thioesterase 1/2/4: 111951298, 111951317, 111955658, 111965023, 111971789, 111971976, 111971978, 111981106, 112069567, 112072419, 112074091.
* Arachidonyl-CoA => Arachidonate. Arachidonyl-CoA + H2O <=> CoA + Arachidonate (R08183, EC 3.1.2.2). Catalysed by acyl-coenzyme A thioesterase 1/2/4: 111951298, 111951317, 111955658, 111965023, 111971789, 111971976, 111971978, 111981106, 112069567, 112072419, 112074091.
* Palmitoyl-CoA => Sapienoyl-CoA. Palmitoyl-CoA + 2 Ferrocytochrome b5 + Oxygen + 2 H+ <=> Sapienoyl-CoA + 2 Ferricytochrome b5 + 2 H2O (R12172, EC 1.14.19.3). Catalysed by acyl-CoA 6-desaturase (Delta-6 desaturase): fads2.
* Palmitoyl-CoA => Palmitoleoyl-CoA. Palmitoyl-CoA + 2 Ferrocytochrome b5 + Oxygen + 2 H+ <=> Palmitoleoyl-CoA + 2 Ferricytochrome b5 + 2 H2O (R12173, EC 1.14.19.1). Catalysed by stearoyl-CoA desaturase (Delta-9 desaturase): scdb, 111961341, 111977693, 111981732.

Other genes on the map
* elovl2 (111972818): elongation of very long chain fatty acids protein 2 isoform X1 [K10205; EC 2.3.1.199]
* elovl5 (111968106): elongation of very long chain fatty acids protein 5 [K10244; EC 2.3.1.199]
* 111978130: elongation of very long chain fatty acids protein 5 [K10244; EC 2.3.1.199]
* elovl1b (111952630): elongation of very long chain fatty acids protein 1 isoform X1 [K10247; EC 2.3.1.199]
* 111956972: elongation of very long chain fatty acids protein 1-like [K10247; EC 2.3.1.199]
* 111976123: elongation of very long chain fatty acids protein 1-like [K10247; EC 2.3.1.199]
* 111979783: elongation of very long chain fatty acids protein 1 [K10247; EC 2.3.1.199]
* elovl8b (111952983): elongation of very long chain fatty acids protein 4 isoform X1 [K10249; EC 2.3.1.199]
* 111954525: elongation of very long chain fatty acids protein 4 [K10249; EC 2.3.1.199]
* 111956896: elongation of very long chain fatty acids protein 4 [K10249; EC 2.3.1.199]
* 111973471: elongation of very long chain fatty acids protein 4 isoform X1 [K10249; EC 2.3.1.199]
* 111958179: elongation of very long chain fatty acids protein 7 isoform X1 [K10250; EC 2.3.1.199]
* 111961929: elongation of very long chain fatty acids protein 7 [K10250; EC 2.3.1.199]
* 111974972: elongation of very long chain fatty acids protein 7-like [K10250; EC 2.3.1.199]

This pathway is Biosynthesis of unsaturated fatty acids - Salvelinus sp. IW2-2015 (Arctic char).
KEGG pathway salp01040
Class: Metabolism > Lipid metabolism

Modules complete in this genome
* Fatty acid elongation in endoplasmic reticulum (M00415)
* beta-Oxidation, peroxisome, VLCFA (M00861)
